L-serine biosynthesis in Parabacteroides distasonis ATCC 8503

Class: Amino-acid biosynthesis. Proteins placed by automatic annotation (unreviewed entries).

Sub-pathway: L-serine from 3-phospho-D-glycerate
Step 3 of 3: phosphoserine phosphatase (EC 3.1.3.3). Genes: BDI_1107 (A6LB06)
  O-phospho-D-serine + H2O = D-serine + phosphate [RHEA:24873]
  O-phospho-L-serine + H2O = L-serine + phosphate [RHEA:21208]
